Organism: Lactuca sativa
Source: MapMan bin assignment (PLAZA 5.0)

Genes assigned to this bin (1):
- Lsat_1_v5_gn_5_151460

MapMan bin: Cell cycle organisation > mitosis and meiosis > chromosome segregation > centromere assembly and maintenance > chromosome passenger complex (CPC) > kinase component beta-AURORA
Identifier: 13.3.2.2.1.1
Parent bin: Cell cycle organisation > mitosis and meiosis > chromosome segregation > centromere assembly and maintenance > chromosome passenger complex (CPC)
